EMBL GEMs Reichenbachiella agariperforans DSM 26134: Nucleotide Salvage Pathway
Organism: Reichenbachiella agariperforans DSM 26134
100 reactions and 46 genes.
The model file names no subsystems; reactions are grouped by the subsystem or pathway that their identifiers have in BiGG, VMH, KEGG or MetaCyc, so a group may be only a fragment of its pathway.

1. Adenylate kinase, EC 2.7.4.3
   AMP + ATP <=> 2 ADP  (cytosol)
   Genes: WP_073121293.1

2. Adentylate kinase (GTP), EC 2.7.4.4
   AMP + GTP <=> ADP + GDP  (cytosol)
   Genes: WP_073121293.1 or WP_073122796.1

3. Adenylate cyclase, EC 4.6.1.1
   ATP => CAMP + Diphosphate  (cytosol)
   Genes: WP_073119117.1 or WP_073123976.1

4. 3',5'-cyclic-nucleotide phosphodiesterase, EC 3.1.4.53
   CAMP + H2O => AMP + H+  (cytosol)

5. AMP nucleosidase, EC 3.2.2.4
   AMP + H2O => Adenine + Alpha-D-Ribose 5-phosphate  (cytosol)
   Genes: WP_073119738.1

6. Adenine deaminase, EC 3.5.4.2
   Adenine + H+ + H2O => Hypoxanthine + Ammonium  (cytosol)
   Genes: WP_073120766.1 or WP_073122586.1

7. Hypoxanthine dehydrogenase, EC 1.17.1.4
   H2O + Hypoxanthine + NAD+ => H+ + NADH + Xanthine  (cytosol)
   Genes: WP_073121981.1

8. Purine-nucleoside phosphorylase (Xanthosine), EC 2.4.2.1
   Phosphate + Xanthosine <=> Alpha-D-Ribose 1-phosphate + Xanthine  (cytosol)
   Genes: WP_073120056.1 or WP_073121027.1

9. Purine-nucleoside phosphorylase (Adenosine), EC 2.4.2.1
   Adenosine + Phosphate <=> Adenine + Alpha-D-Ribose 1-phosphate  (cytosol)
   Genes: WP_073120056.1 or WP_073121027.1

10. Purine-nucleoside phosphorylase (Deoxyadenosine), EC 2.4.2.1
   Deoxyadenosine + Phosphate <=> 2-Deoxy-D-ribose 1-phosphate + Adenine  (cytosol)
   Genes: WP_073120056.1 or WP_073121027.1

11. Deoxyuridine phosphorylase, EC 2.4.2.4
   Deoxyuridine + Phosphate <=> 2-Deoxy-D-ribose 1-phosphate + Uracil  (cytosol)
   Genes: WP_073120056.1 or WP_073121027.1

12. Purine-nucleoside phosphorylase (Deoxyguanosine), EC 2.4.2.4
   Deoxyguanosine + Phosphate <=> 2-Deoxy-D-ribose 1-phosphate + Guanine  (cytosol)
   Genes: WP_073120056.1 or WP_073121027.1

13. Purine-nucleoside phosphorylase (Deoxyinosine), EC 2.4.2.4
   Deoxyinosine + Phosphate <=> 2-Deoxy-D-ribose 1-phosphate + Hypoxanthine  (cytosol)
   Genes: WP_073120056.1 or WP_073121027.1

14. Hypoxanthine phosphoribosyltransferase (Hypoxanthine), EC 2.4.2.8
   Hypoxanthine + 5-Phospho-alpha-D-ribose 1-diphosphate => IMP + Diphosphate  (cytosol)
   Genes: WP_073121295.1

15. 5'-nucleotidase (IMP), EC 3.1.3.5
   H2O + IMP => Inosine + Phosphate  (cytosol)
   Genes: WP_073119073.1 or WP_084190464.1

16. Insosine kinase, EC 2.7.1.73
   ATP + Inosine => ADP + H+ + IMP  (cytosol)
   Genes: WP_073122970.1

17. Purine-nucleoside phosphorylase (Inosine), EC 2.4.2.15
   Inosine + Phosphate <=> Hypoxanthine + Alpha-D-Ribose 1-phosphate  (cytosol)
   Genes: WP_073120056.1 or WP_073121027.1

18. Purine-nucleoside phosphorylase (Guanosine), EC 2.4.2.15
   Guanosine + Phosphate <=> Guanine + Alpha-D-Ribose 1-phosphate  (cytosol)
   Genes: WP_073120056.1 or WP_073121027.1

19. Guanine deaminase, EC 3.5.4.3
   Guanine + H+ + H2O => Ammonium + Xanthine  (cytosol)
   Genes: WP_073125070.1

20. Xanthine dehydrogenase, EC 1.17.1.4
   H2O + NAD+ + Xanthine => H+ + NADH + Urate  (cytosol)
   Genes: WP_073121981.1

21. Guanine phosphoribosyltransferase, EC 2.4.2.8
   Guanine + 5-Phospho-alpha-D-ribose 1-diphosphate => GMP + Diphosphate  (cytosol)
   Genes: WP_073121295.1

22. Guanylate kinase (GMP:ATP), EC 2.7.4.8
   ATP + GMP <=> ADP + GDP  (cytosol)
   Genes: WP_073122325.1 or WP_073122796.1

23. 5'-nucleotidase (GMP), EC 3.1.3.5
   GMP + H2O => Guanosine + Phosphate  (cytosol)
   Genes: WP_073119073.1 or WP_084190464.1

24. Guanosine kinase, EC 2.7.1.73
   ATP + Guanosine => ADP + GMP + H+  (cytosol)
   Genes: WP_073122970.1

25. Uracil phosphoribosyltransferase, EC 2.4.2.9
   5-Phospho-alpha-D-ribose 1-diphosphate + Uracil => Diphosphate + UMP  (cytosol)
   Genes: WP_073118816.1

26. 5'-nucleotidase (UMP), EC 3.1.3.5
   H2O + UMP => Phosphate + Uridine  (cytosol)
   Genes: WP_073119073.1 or WP_073121068.1 or WP_084190464.1

27. Uridine kinase  ATPUridine, EC 2.7.1.48
   ATP + Uridine => ADP + H+ + UMP  (cytosol)
   Genes: WP_073125280.1

28. UMP kinase, EC 2.7.4.4
   ATP + UMP <=> ADP + UDP  (cytosol)
   Genes: WP_073121501.1 or WP_073122799.1 or WP_073122936.1

29. Uridine kinase (GTP:Uridine), EC 2.7.1.48
   GTP + Uridine => GDP + H+ + UMP  (cytosol)
   Genes: WP_073125280.1

30. Ap4A synthetase, EC 2.7.7
   2 ATP + H+ => P1,P4-Bis(5'-adenosyl) tetraphosphate + Diphosphate  (cytosol)
   Genes: WP_073125062.1

31. Ap4A hydrolase, EC 3.6.1.41
   P1,P4-Bis(5'-adenosyl) tetraphosphate + H2O => 2 ADP + 2 H+  (cytosol)

32. ATP amine hydrolysis (spontaneous), EC 3.5.4.18
   ATP + H+ + H2O => ITP + Ammonium  (cytosol)
   Genes: none (spontaneous)

33. Adentylate kinase (ITP)
   AMP + ITP <=> ADP + IDP  (cytosol)
   Genes: WP_073121293.1

34. Nucleoside-triphosphatase (ITP), EC 3.6.1.5
   H2O + ITP => H+ + IDP + Phosphate  (cytosol)
   Genes: WP_073120697.1

35. Nucleoside triphosphate pyrophosphorylase (itp), EC 3.6.1.8
   H2O + ITP => H+ + IMP + Diphosphate  (cytosol)
   Genes: WP_073123727.1 or WP_073125072.1

36. Cytosine deaminase, EC 3.5.4.1
   Cytosine + H+ + H2O => Ammonium + Uracil  (cytosol)
   Genes: WP_073120113.1

37. Cytidylate kinase (CMP), EC 2.7.4.25
   ATP + CMP <=> ADP + CDP  (cytosol)
   Genes: WP_073121501.1 or WP_073122936.1

38. Nucleoside-diphosphate kinase (ATP:CDP), EC 2.7.4.6
   ATP + CDP <=> ADP + CTP  (cytosol)
   Genes: WP_073125082.1

39. Nucleoside-triphosphatase (CTP), EC 3.6.1.5
   CTP + H2O => CDP + H+ + Phosphate  (cytosol)
   Genes: WP_073120697.1

40. Pyruvate kinase(4), EC 2.7.1.40
   CDP + H+ + Phosphoenolpyruvate => CTP + Pyruvate  (cytosol)
   Genes: WP_073119566.1

41. Nucleoside triphosphate pyrophosphorylase (ctp), EC 3.6.1.8
   CTP + H2O => CMP + H+ + Diphosphate  (cytosol)
   Genes: WP_073123727.1

42. Ribonucleoside triphosphate reductase  CTP, EC 1.17.4.2
   CTP + Reduced thioredoxin => DCTP + H2O + Oxidized thioredoxin  (cytosol)
   Genes: WP_073118612.1 or WP_073123029.1

43. Nucleoside-diphosphate kinase (ATP:dCDP), EC 2.7.4.6
   ATP + DCDP <=> ADP + DCTP  (cytosol)
   Genes: WP_073125082.1

44. Nucleoside triphosphate pyrophosphorylase (dctp), EC 3.6.1.65
   DCTP + H2O => DCMP + H+ + Diphosphate  (cytosol)
   Genes: WP_073123727.1

45. Cytidylate kinase (dCMP), EC 2.7.4.25
   ATP + DCMP <=> ADP + DCDP  (cytosol)
   Genes: WP_073121501.1

46. 5'-nucleotidase (dCMP), EC 3.1.3.89
   DCMP + H2O => Deoxycytidine + Phosphate  (cytosol)
   Genes: WP_073119073.1

47. Deoxycytidine deaminase, EC 3.5.4.5
   Deoxycytidine + H+ + H2O => Deoxyuridine + Ammonium  (cytosol)
   Genes: WP_084190271.1

48. Deoxyuridine kinase (ATP:Deoxyuridine), EC 2.7.1.21
   ATP + Deoxyuridine => ADP + DUMP + H+  (cytosol)
   Genes: WP_073123978.1

49. 5'-nucleotidase (dUMP), EC 3.1.3.89
   DUMP + H2O => Deoxyuridine + Phosphate  (cytosol)
   Genes: WP_073119073.1 or WP_073121068.1

50. Thymidylate synthase, EC 2.1.1.45
   DUMP + 5,10-Methylenetetrahydrofolate => 7,8-Dihydrofolate + DTMP  (cytosol)
   Genes: WP_073124863.1

51. DTMP kinase, EC 2.7.4.9
   ATP + DTMP <=> ADP + DTDP  (cytosol)

52. Nucleoside-diphosphate kinase (ATP:dTDP), EC 2.7.4.6
   ATP + DTDP <=> ADP + DTTP  (cytosol)
   Genes: WP_073125082.1

53. Nucleoside triphosphate pyrophosphorylase (dttp), EC 3.6.1.19
   DTTP + H2O => DTMP + H+ + Diphosphate  (cytosol)
   Genes: WP_073123727.1

54. 5'-nucleotidase (dTMP), EC 3.1.3.89
   DTMP + H2O => Phosphate + Thymidine  (cytosol)
   Genes: WP_073119073.1 or WP_073121068.1

55. Thymidine kinase (ATP:thymidine), EC 2.7.1.21
   ATP + Thymidine => ADP + DTMP + H+  (cytosol)
   Genes: WP_073123978.1

56. Uridylate kinase (dUMP), EC 2.7.4.9
   ATP + DUMP <=> ADP + DUDP  (cytosol)
   Genes: WP_073121501.1

57. Nucleoside-diphosphate kinase (ATP:dUDP), EC 2.7.4.6
   ATP + DUDP <=> ADP + DUTP  (cytosol)
   Genes: WP_073125082.1

58. DUTP diphosphatase, EC 3.6.1.23
   DUTP + H2O => DUMP + H+ + Diphosphate  (cytosol)
   Genes: WP_073123727.1

59. Ribonucleoside-diphosphate reductase (CDP), EC 1.17.4.1
   CDP + Reduced thioredoxin => DCDP + H2O + Oxidized thioredoxin  (cytosol)
   Genes: WP_073119969.1 or (WP_073120125.1 and WP_073120127.1) or (WP_073118612.1 and WP_073120125.1 and WP_073120127.1) or (WP_073120125.1 and WP_073120127.1 and WP_073123029.1)

60. Diguanylate cyclase
   2 GTP => 2 Diphosphate + Cyclic diguanosine monophosphate  (cytosol)
   Genes: WP_073118436.1 or WP_073123506.1 or WP_073124557.1 or WP_073125298.1 or WP_084190557.1

61. GTP amine hydrolysis (spontaneous)
   GTP + H+ + H2O => Ammonium + XTP  (cytosol)
   Genes: none (spontaneous)

62. Nucleoside triphosphate pyrophosphorylase (xtp), EC 3.6.1.66
   H2O + XTP => H+ + Diphosphate + Xanthosine 5'-phosphate  (cytosol)
   Genes: WP_073125072.1

63. 5'-nucleotidase (XMP), EC 3.1.3.5
   H2O + Xanthosine 5'-phosphate => Phosphate + Xanthosine  (cytosol)
   Genes: WP_073119073.1 or WP_084190464.1

64. Guanylate cyclase, EC 4.6.1.2
   GTP => 3',5'-Cyclic GMP + Diphosphate  (cytosol)
   Genes: WP_073119117.1

65. 3',5'-cyclic-nucleotide phosphodiesterase, EC 3.1.4.35
   3',5'-Cyclic GMP + H2O => GMP + H+  (cytosol)

66. Linear diguanylate phosphodiesterase
   H2O + 5-Phosphoguanylyl(3->5)guanosine => 2 GMP + H+  (cytosol)

67. Nucleoside-diphosphate kinase (ATP:GDP), EC 2.7.4.6
   ATP + GDP <=> ADP + GTP  (cytosol)
   Genes: WP_073125082.1

68. Nucleoside-diphosphate kinase (ATP:UDP), EC 2.7.4.6
   ATP + UDP <=> ADP + UTP  (cytosol)
   Genes: WP_073125082.1

69. Nucleoside triphosphate pyrophosphorylase (utp), EC 3.6.1.8
   H2O + UTP => H+ + Diphosphate + UMP  (cytosol)
   Genes: WP_073123727.1

70. Ribonucleoside triphosphate reductase  UTP, EC 1.17.4.2
   Reduced thioredoxin + UTP => DUTP + H2O + Oxidized thioredoxin  (cytosol)
   Genes: WP_073118612.1 or WP_073123029.1

71. Nicotinate-nucleotide adenylyltransferase, EC 2.7.7.18
   ATP + H+ + Nicotinate D-ribonucleotide <=> Deamino-NAD+ + Diphosphate  (cytosol)
   Genes: WP_073122797.1

72. 5'-nucleotidase (UMP), EC 3.1.3.5
   H2O + UMP => Phosphate + Uridine  (periplasm)
   Genes: WP_084190464.1

73. 5'-nucleotidase (CMP), EC 3.1.3.91
   CMP + H2O => Cytidine + Phosphate  (cytosol)
   Genes: WP_073119073.1 or WP_084190464.1

74. Cytidine deaminase, EC 3.5.4.5
   Cytidine + H+ + H2O => Ammonium + Uridine  (cytosol)
   Genes: WP_084190271.1

75. ATP:cytidine 5'-phosphotransferase, EC 2.7.1.48
   ATP + Cytidine => ADP + CMP + H+  (cytosol)
   Genes: WP_073125280.1

76. Cytidine kinase (GTP), EC 2.7.1.48
   Cytidine + GTP => CMP + GDP + H+  (cytosol)
   Genes: WP_073125280.1

77. 5'-nucleotidase (AMP), EC 3.1.3.5
   AMP + H2O => Adenosine + Phosphate  (cytosol)
   Genes: WP_073119073.1 or WP_084190464.1

78. Adenosine kinase, EC 2.7.1.74
   Adenosine + ATP => ADP + AMP + H+  (cytosol)
   Genes: WP_073118410.1 or WP_073121293.1 or WP_073122970.1

79. Nucleoside-triphosphatase (GTP), EC 3.6.5.6
   GTP + H2O => GDP + H+ + Phosphate  (cytosol)
   Genes: WP_073120697.1

80. Nucleoside triphosphate pyrophosphorylase (gtp), EC 3.6.1.8
   GTP + H2O => GMP + H+ + Diphosphate  (cytosol)
   Genes: WP_073123727.1

81. Nucleoside triphosphate pyrophosphorylase (atp), EC 3.6.1.8
   ATP + H2O => AMP + H+ + Diphosphate  (cytosol)
   Genes: WP_073123727.1

82. Pyruvate kinase(2), EC 2.7.1.40
   H+ + Phosphoenolpyruvate + UDP => Pyruvate + UTP  (cytosol)
   Genes: WP_073119566.1

83. Pyruvate kinase(3), EC 2.7.1.40
   GDP + H+ + Phosphoenolpyruvate => GTP + Pyruvate  (cytosol)
   Genes: WP_073119566.1

84. Ribonucleoside-diphosphate reductase (ADP), EC 1.17.4.1
   ADP + Reduced thioredoxin => DADP + H2O + Oxidized thioredoxin  (cytosol)
   Genes: WP_073119969.1 or (WP_073120125.1 and WP_073120127.1) or (WP_073118612.1 and WP_073120125.1 and WP_073120127.1) or (WP_073120125.1 and WP_073120127.1 and WP_073123029.1)

85. Deoxyadenylate kinase, EC 2.7.4.3
   ATP + DAMP <=> ADP + DADP  (cytosol)
   Genes: WP_073119105.1 or WP_073121293.1

86. Nucleoside-diphosphate kinase (ATP:dADP), EC 2.7.4.6
   ATP + DADP <=> ADP + DATP  (cytosol)
   Genes: WP_073125082.1

87. DATP amine hydrolysis (spontaneous)
   DATP + H+ + H2O => DITP + Ammonium  (cytosol)
   Genes: none (spontaneous)

88. Nucleoside triphosphate pyrophosphorylase (ditp), EC 3.6.1.66
   DITP + H2O => DIMP + H+ + Diphosphate  (cytosol)
   Genes: WP_073123727.1 or WP_073125072.1

89. 5'-nucleotidase (dIMP)
   DIMP + H2O => Deoxyinosine + Phosphate  (cytosol)

90. Nucleoside triphosphate pyrophosphorylase (datp), EC 3.6.1.19
   DATP + H2O => DAMP + H+ + Diphosphate  (cytosol)
   Genes: WP_073123727.1

91. 5'-nucleotidase (dAMP), EC 3.1.3.89
   DAMP + H2O => Deoxyadenosine + Phosphate  (cytosol)
   Genes: WP_073119073.1

92. Ribonucleoside-diphosphate reductase (GDP), EC 1.17.4.1
   GDP + Reduced thioredoxin => DGDP + H2O + Oxidized thioredoxin  (cytosol)
   Genes: WP_073119969.1 or (WP_073120125.1 and WP_073120127.1) or (WP_073118612.1 and WP_073120125.1 and WP_073120127.1) or (WP_073120125.1 and WP_073120127.1 and WP_073123029.1)

93. Deoxyguanylate kinase (dGMP:ATP), EC 2.7.4.8
   ATP + DGMP <=> ADP + DGDP  (cytosol)
   Genes: WP_073122325.1 or WP_073122796.1

94. Nucleoside-diphosphate kinase (ATP:dGDP), EC 2.7.4.6
   ATP + DGDP <=> ADP + DGTP  (cytosol)
   Genes: WP_073125082.1

95. Nucleoside triphosphate pyrophosphorylase (dgtp), EC 3.6.1.19
   DGTP + H2O => DGMP + H+ + Diphosphate  (cytosol)
   Genes: WP_073123727.1

96. 5'-nucleotidase (dGMP), EC 3.1.3.89
   DGMP + H2O => Deoxyguanosine + Phosphate  (cytosol)
   Genes: WP_073119073.1

97. Nucleoside triphosphate tripolyhydrolase, EC 3.1.5.1
   DGTP + H2O => Deoxyguanosine + Inorganic triphosphate  (cytosol)
   Genes: WP_073121778.1

98. Ribonucleoside-diphosphate reductase (UDP), EC 1.17.4.1
   Reduced thioredoxin + UDP => DUDP + H2O + Oxidized thioredoxin  (cytosol)
   Genes: WP_073119969.1 or (WP_073120125.1 and WP_073120127.1) or (WP_073118612.1 and WP_073120125.1 and WP_073120127.1) or (WP_073120125.1 and WP_073120127.1 and WP_073123029.1)

99. Ribonucleoside triphosphate reductase  ATP, EC 1.17.4.2
   ATP + Reduced thioredoxin => DATP + H2O + Oxidized thioredoxin  (cytosol)
   Genes: WP_073118612.1 or WP_073123029.1

100. Ribonucleoside triphosphate reductase  GTP, EC 1.17.4.2
   GTP + Reduced thioredoxin => DGTP + H2O + Oxidized thioredoxin  (cytosol)
   Genes: WP_073118612.1 or WP_073123029.1